Terpenoid backbone biosynthesis - Gordonia polyisoprenivorans
KEGG pathway gpo00900
Organism: Gordonia polyisoprenivorans (Prokaryotes > Bacteria > Actinomycetota > Gordonia)
The steps and any description are KEGG's general ones. This genome's genes are matched to them by orthology.
Class: Metabolism > Metabolism of terpenoids and polyketides

Terpenoids, also known as isoprenoids, are a large class of natural products consisting of isoprene (C5) units. There are two biosynthetic pathways, the mevalonate pathway and the non-mevalonate pathway or the MEP/DOXP pathway, for the terpenoid building blocks: isopentenyl diphosphate (IPP) and dimethylallyl diphosphate (DMAPP). The action of prenyltransferases then generates higher-order building blocks: geranyl diphosphate (GPP), farsenyl diphosphate (FPP), and geranylgeranyl diphosphate (GGPP), which are the precursors of monoterpenoids (C10), sesquiterpenoids (C15), and diterpenoids (C20), respectively. Condensation of these building blocks gives rise to the precursors of sterols (C30) and carotenoids (C40). The MEP/DOXP pathway is absent in higher animals and fungi, but in green plants the MEP/DOXP and mevalonate pathways co-exist in separate cellular compartments. The MEP/DOXP pathway, operating in the plastids, is responsible for the formation of essential oil monoterpenes and linalyl acetate, some sesquiterpenes, diterpenes, and carotenoids and phytol. The mevalonate pathway, operating in the cytosol, gives rise to triterpenes, sterols, and most sesquiterpenes.

C5 isoprenoid biosynthesis, non-mevalonate pathway (module M00096, complete in this genome):
1. D-Glyceraldehyde 3-phosphate + Pyruvate <=> 1-Deoxy-D-xylulose 5-phosphate. Pyruvate + D-Glyceraldehyde 3-phosphate <=> 1-Deoxy-D-xylulose 5-phosphate + CO2 (R05636, EC 2.2.1.7). Catalysed by 1-deoxy-D-xylulose-5-phosphate synthase: dxs (GPOL_c21550).
2. 1-Deoxy-D-xylulose 5-phosphate => 2-C-Methyl-D-erythritol 4-phosphate. 2-C-Methyl-D-erythritol 4-phosphate + NADP+ <=> 1-Deoxy-D-xylulose 5-phosphate + NADPH + H+ (R05688, EC 1.1.1.267). Catalysed by 1-deoxy-D-xylulose-5-phosphate reductoisomerase: dxr (GPOL_c20170).
3. 2-C-Methyl-D-erythritol 4-phosphate => 4-(Cytidine 5'-diphospho)-2-C-methyl-D-erythritol. 2-C-Methyl-D-erythritol 4-phosphate + CTP <=> 4-(Cytidine 5'-diphospho)-2-C-methyl-D-erythritol + Diphosphate (R05633, EC 2.7.7.60). Catalysed by 2-C-methyl-D-erythritol 4-phosphate cytidylyltransferase: ispD (GPOL_c09960).
4. 4-(Cytidine 5'-diphospho)-2-C-methyl-D-erythritol => 2-Phospho-4-(cytidine 5'-diphospho)-2-C-methyl-D-erythritol. 4-(Cytidine 5'-diphospho)-2-C-methyl-D-erythritol + ATP <=> 2-Phospho-4-(cytidine 5'-diphospho)-2-C-methyl-D-erythritol + ADP (R05634, EC 2.7.1.148). Catalysed by 4-diphosphocytidyl-2-C-methyl-D-erythritol kinase: ispE (GPOL_c13460).
5. 2-Phospho-4-(cytidine 5'-diphospho)-2-C-methyl-D-erythritol => 2-C-Methyl-D-erythritol 2,4-cyclodiphosphate. 2-Phospho-4-(cytidine 5'-diphospho)-2-C-methyl-D-erythritol <=> 2-C-Methyl-D-erythritol 2,4-cyclodiphosphate + CMP (R05637, EC 4.6.1.12). Catalysed by 2-C-methyl-D-erythritol 2,4-cyclodiphosphate synthase: ispF (GPOL_c09970).
6. 2-C-Methyl-D-erythritol 2,4-cyclodiphosphate => 1-Hydroxy-2-methyl-2-butenyl 4-diphosphate. 2-C-Methyl-D-erythritol 2,4-cyclodiphosphate + 2 Reduced ferredoxin <=> 1-Hydroxy-2-methyl-2-butenyl 4-diphosphate + H2O + 2 Oxidized ferredoxin (R08689, EC 1.17.7.1). Catalysed by (E)-4-hydroxy-3-methylbut-2-enyl-diphosphate synthase: ispG (GPOL_c20190). Alternatively: 1-Hydroxy-2-methyl-2-butenyl 4-diphosphate + H2O + Oxidized flavodoxin <=> 2-C-Methyl-D-erythritol 2,4-cyclodiphosphate + Reduced flavodoxin (R10859, EC 1.17.7.3). Catalysed by (E)-4-hydroxy-3-methylbut-2-enyl-diphosphate synthase: ispG.
7. 1-Hydroxy-2-methyl-2-butenyl 4-diphosphate => Isopentenyl diphosphate. 1-Hydroxy-2-methyl-2-butenyl 4-diphosphate + 2 Reduced ferredoxin + 2 H+ <=> Isopentenyl diphosphate + 2 Oxidized ferredoxin + H2O (R05884, EC 1.17.7.4). Catalysed by 4-hydroxy-3-methylbut-2-en-1-yl diphosphate reductase: ispH (GPOL_c15750).
8. Isopentenyl diphosphate <=> Dimethylallyl diphosphate (R01123, EC 5.3.3.2). Catalysed by isopentenyl-diphosphate Delta-isomerase: idi (GPOL_c48270).

C10-C20 isoprenoid biosynthesis, bacteria (module M00364, complete in this genome):
1. Dimethylallyl diphosphate + Isopentenyl diphosphate => Geranyl diphosphate. Dimethylallyl diphosphate + Isopentenyl diphosphate <=> Diphosphate + Geranyl diphosphate (R01658, EC 2.5.1.1). Catalysed by geranylgeranyl diphosphate synthase, type I: GPOL_c27910, GPOL_c48200.
2. Geranyl diphosphate + Isopentenyl diphosphate => trans,trans-Farnesyl diphosphate. Geranyl diphosphate + Isopentenyl diphosphate <=> Diphosphate + trans,trans-Farnesyl diphosphate (R02003, EC 2.5.1.10). Catalysed by geranylgeranyl diphosphate synthase, type I: GPOL_c27910, GPOL_c48200.
3. trans,trans-Farnesyl diphosphate + Isopentenyl diphosphate => Geranylgeranyl diphosphate. trans,trans-Farnesyl diphosphate + Isopentenyl diphosphate <=> Diphosphate + Geranylgeranyl diphosphate (R02061, EC 2.5.1.29). Catalysed by geranylgeranyl diphosphate synthase, type I: GPOL_c27910, GPOL_c48200.

Further reactions:
Acetyl-CoA <=> Acetoacetyl-CoA. 2 Acetyl-CoA <=> CoA + Acetoacetyl-CoA (R00238, EC 2.3.1.9). Catalysed by acetyl-CoA C-acetyltransferase: GPOL_c05460, fadI (GPOL_c05990), fadA1 (GPOL_c14950), thlA1 (GPOL_c18410), thlA3 (GPOL_c38960), thlA4 (GPOL_c40330), GPOL_c42790, GPOL_c45480.
Geranyl diphosphate + Isopentenyl diphosphate => 2-cis,6-trans-Farnesyl diphosphate. Geranyl diphosphate + Isopentenyl diphosphate <=> 2-cis,6-trans-Farnesyl diphosphate + Diphosphate (R08528, EC 2.5.1.68). Catalysed by short-chain Z-isoprenyl diphosphate synthase: GPOL_c15400.
1-Hydroxy-2-methyl-2-butenyl 4-diphosphate => Dimethylallyl diphosphate. Dimethylallyl diphosphate + 2 Oxidized ferredoxin + H2O <=> 1-Hydroxy-2-methyl-2-butenyl 4-diphosphate + 2 Reduced ferredoxin + 2 H+ (R08210, EC 1.17.7.4). Catalysed by 4-hydroxy-3-methylbut-2-en-1-yl diphosphate reductase: ispH.
trans,trans-Farnesyl diphosphate => di-trans,poly-cis-Undecaprenyl diphosphate. trans,trans-Farnesyl diphosphate + 8 Isopentenyl diphosphate <=> di-trans,poly-cis-Undecaprenyl diphosphate + 8 Diphosphate (R06447, EC 2.5.1.31). Catalysed by undecaprenyl diphosphate synthase: uppS2 (GPOL_c29230).

Compounds on the reference map, across all species:
Pyruvate; Acetyl-CoA; D-Glyceraldehyde 3-phosphate; Isopentenyl diphosphate; Dimethylallyl diphosphate; Acetoacetyl-CoA; Geranyl diphosphate; Geranylgeranyl diphosphate; (S)-3-Hydroxy-3-methylglutaryl-CoA; (R)-Mevalonate; trans,trans-Farnesyl diphosphate; (R)-5-Phosphomevalonate; (2E,6E)-Farnesol; (R)-5-Diphosphomevalonate; all-trans-Hexaprenyl diphosphate; cis-1,4-Polyisoprene; 2-trans,6-trans-Farnesal; all-trans-Nonaprenyl diphosphate; all-trans-Octaprenyl diphosphate; all-trans-Heptaprenyl diphosphate; Protein C-terminal S-farnesyl-L-cysteine; di-trans,poly-cis-Undecaprenyl diphosphate; Protein C-terminal S-farnesyl-L-cysteine methyl ester; Phytyl diphosphate; ditrans,polycis-Polyprenyl diphosphate; Polyprenol; 2-C-Methyl-D-erythritol 4-phosphate; 4-(Cytidine 5'-diphospho)-2-C-methyl-D-erythritol; 2-Phospho-4-(cytidine 5'-diphospho)-2-C-methyl-D-erythritol; 1-Deoxy-D-xylulose 5-phosphate; 2-C-Methyl-D-erythritol 2,4-cyclodiphosphate; 1-Hydroxy-2-methyl-2-butenyl 4-diphosphate; Isoprene; 2-cis,6-trans-Farnesyl diphosphate; all-trans-Decaprenyl diphosphate; trans,octacis-Decaprenyl diphosphate; Farnesylcysteine; 2-cis,6-cis-Farnesyl diphosphate; tritrans,heptacis-Undecaprenyl diphosphate; trans,polycis-Polyprenyl diphosphate; S-Farnesyl protein; trans,trans-Farnesyl phosphate; Isopentenyl phosphate; (R)-Mevalonate 3-phosphate; (R)-Mevalonate 3,5-bisphosphate; trans-Anhydromevalonate 5-phosphate

Modules complete in this genome:
C10-C20 isoprenoid biosynthesis, bacteria (M00364)
C10-C20 isoprenoid biosynthesis, archaea (M00365)
C5 isoprenoid biosynthesis, non-mevalonate pathway (M00096)

Related pathways:
Glycolysis / Gluconeogenesis; Steroid biosynthesis; Ubiquinone and other terpenoid-quinone biosynthesis; Cysteine and methionine metabolism; Carotenoid biosynthesis
